One subsystem of Gut microbiome atlas model msp_0590, a genome-scale metabolic model of unclassified Parabacteroides (metagenomic species pangenome msp_0590): 4 reactions.
The model file names no subsystems; reactions are grouped by the subsystem or pathway that their identifiers have in BiGG, VMH, KEGG or MetaCyc, so a group may be only a fragment of its pathway.

1. Carbonic acid hydro-lyase, EC 4.2.1.1
   H+ + H2CO3 <=> H2O + CO2  (cytosol)

2. Nitrile aminohydrolase, EC 3.5.5.1, 3.5.5.2, 3.5.5.5, 3.5.5.7
   2 H2O + R-CN <=> NH3 + Carboxylic acid  (cytosol)

3. ATP:carbamate phosphotransferase, EC 2.7.2.2
   ADP + Carbamoylphosphate => ATP + H+ + Carbamate  (cytosol)

4. ammonia:ferricytochrome-c oxidoreductase, EC 1.7.2.2
   2 H2O + NH3 + 6 Cytochrome c3+ => 8 H+ + Nitrite + 6 Cytochrome c2+  (cytosol)

Subsystem: Nitrogen metabolism